Succinyl-CoA degradation in Microbotryum lychnidis-dioicae p1A1 Lamole

Class: Ketone metabolism. Proteins placed by automatic annotation (unreviewed entries).

Sub-pathway: acetoacetyl-CoA from succinyl-CoA
Step 1 of 1: 3-oxoacid CoA-transferase (EC 2.8.3.5). Genes: MVLG_02087 (U5H439)
  a 3-oxo acid + succinyl-CoA = a 3-oxoacyl-CoA + succinate [RHEA:24564]
